Organism: Cenchrus purpureus
Source: MapMan bin assignment (PLAZA 5.0)

Genes assigned to this bin (1):
- GWHGAORA016214

MapMan bin: Protein modification > phosphorylation > bifunctional cGMP-dependent protein kinase and phosphatase (PKG)
Identifier: 18.4.23
Parent bin: Protein modification > phosphorylation
